Organism: Pseudomonas reidholzensis. Proteins placed by automatic annotation (unreviewed entries).

Sub-pathway: L-threonine from L-aspartate
Step 1 of 5: aspartate kinase (EC 2.7.2.4). Genes: CCOS865_03724 (A0A383RWJ5)
  L-aspartate + ATP = 4-phospho-L-aspartate + ADP [RHEA:23776]
Step 2 of 5: aspartate-semialdehyde dehydrogenase (EC 1.2.1.11). Genes: asd (CCOS865_01512, A0A383RQU5)
  L-aspartate 4-semialdehyde + phosphate + NADP(+) = 4-phospho-L-aspartate + NADPH + H(+) [RHEA:24284]
Step 3 of 5: homoserine dehydrogenase (EC 1.1.1.3). Genes: hom (CCOS865_04525, A0A383RYQ1)
  L-homoserine + NAD(+) = L-aspartate 4-semialdehyde + NADH + H(+) [RHEA:15757]
Step 4 of 5: homoserine kinase (EC 2.7.1.39). Genes: thrB (CCOS865_00057, A0A383RMQ3)
  L-homoserine + ATP = O-phospho-L-homoserine + ADP + H(+) [RHEA:13985]
Step 5 of 5: threonine synthase (EC 4.2.3.1). Genes: thrC (CCOS865_04524, A0A383RYU0)
  O-phospho-L-homoserine + H2O = L-threonine + phosphate [RHEA:10840]

Not placed at a step:
Other members. Genes: hom (CCOS865_03134, A0A383RUW1)

Pathway: L-threonine biosynthesis (amino-acid biosynthesis) in Pseudomonas reidholzensis.
